Organism: Caenorhabditis elegans

Inferred computationally, by protein orthology, from the curated human pathway; names of forms and residue numbers follow that pathway's proteins.

Steps:

(1) FANCD2 binds FANCI
Equation: fnci-1 + fcd-2 -> FANCD2:FANCI
Compartment: nucleoplasm
Where:
  FANCD2:FANCI = complex of fnci-1, fcd-2
Evidence (PubMed): 21764741, 19561358

Members (2): fcd-2, fnci-1

These steps make up the pathway: Fanconi Anemia Pathway
Reactome R-CEL-6783310; GO: interstrand cross-link repair (GO:0036297)

Part of: DNA Repair

Evidence (PubMed): 18995829, 25099582, 26048987, 23325218, 17768402, 21701511, 18082604, 21734703